Pathway: Endocytosis - Mandrillus leucophaeus (drill)
KEGG pathway mleu04144
Organism: Mandrillus leucophaeus (drill) (Eukaryotes > Animals > Mammals > Primates)
Projected from a reference pathway through KEGG orthologs, so not all of it need apply to this organism.
Class: Cellular Processes > Transport and catabolism

Interactions and regulation (reference wiring, genes placed by orthology)
  TGFBR1/TGFBR2 phosphorylates SMAD2/SMAD3.
  The complex of SH3KBP1 + SH3GL1 group (SH3GL1, SH3GL2, SH3GL3, SH3GLB1, SH3GLB2) + CBL/CBLB/CBLC binds EGFR group (EGFR, PDGFRA, FGFR2, FGFR3, FGFR4, IGF1R).
  The complex of EPN1/EPN2/EPN3 + EPS15/EPS15L1 binds EGFR group.
  The complex of CLTA group (CLTA, CLTB, CLTC, CLTCL1) + AP2A1 group (AP2A1, AP2A2, AP2B1, AP2M1, AP2S1) binds EHD2.
  CBL group (CBL, CBLB, CBLC, NEDD4, NEDD4L, MDM2, TRAF6, RNF41, ITCH, SMURF1, SMURF2, WWP1) ubiquitinates EGFR group.
  The complex of LDLRAP1 + DAB2 binds LDLR.
  The complex of GRK1 group (GRK1, GRK7, GRK3, GRK2, GRK4, GRK6, GRK5) + ARRB2/ARRB1 phosphorylates CCR5 group (CCR5, CXCR1, CXCR2, CXCR4).
  RHOA binds IL2RA/IL2RB/IL2RG.
  SRC phosphorylates CAV1/CAV3.
  VPS45 binds RBSN.
  RBSN binds RAB4A and EHD1.
  RAB4A binds RUFY1/RUFY2.
  EHD1 binds RAB11FIP5/RAB11FIP1/RAB11FIP2.
  RAB11FIP5/RAB11FIP1/RAB11FIP2 binds RAB11A/RAB11B.
  CHMP5 binds VPS4B/VPS4A.
  VPS4B/VPS4A binds VTA1.
  CHMP7 binds CHMP4B/CHMP4C.
  CHMP4B/CHMP4C binds PDCD6IP.
  CHMP1A/CHMP1B binds the complex of VPS4B/VPS4A + VTA1 and CHMP2A/CHMP2B.
  HGS binds STAM/STAM2.
  MVB12A/105545674 [FAM125] binds PDCD6IP.

Genes
  PIP5K1C (105530091): phosphatidylinositol 4-phosphate 5-kinase type-1 gamma [K00889; EC 2.7.1.68]
  PIP5K1B (105532065): phosphatidylinositol 4-phosphate 5-kinase type-1 beta isoform X1 [K00889; EC 2.7.1.68]
  PIP5K1A (105534790): phosphatidylinositol 4-phosphate 5-kinase type-1 alpha [K00889; EC 2.7.1.68]
  GRK1 (105539260): rhodopsin kinase [K00909; EC 2.7.11.14]
  GRK7 (105555627): G protein-coupled receptor kinase 7 [K00909; EC 2.7.11.14]
  GRK3 (105536092): beta-adrenergic receptor kinase 2 [K00910; EC 2.7.11.15]
  GRK2 (105544458): beta-adrenergic receptor kinase 1 [K00910; EC 2.7.11.15]
  PLD2 (105539968): phospholipase D2 isoform X1 [K01115; EC 3.1.4.4]
  PLD1 (105552590): phospholipase D1 [K01115; EC 3.1.4.4]
  DNM1 (105545667): dynamin-1 [K01528; EC 3.6.5.5]
  DNM3 (105554131): dynamin-3 isoform X1 [K01528; EC 3.6.5.5]
  HRAS (105549333): GTPase HRas isoform X1 [K02833]
  TRAF6 (105534673): TNF receptor-associated factor 6 [K03175; EC 2.3.2.27]
  HSPA8 (105528281): heat shock cognate 71 kDa protein isoform X1 [K03283]
  105535402: heat shock cognate 71 kDa protein-like isoform X1 [K03283]
  HSPA6 (105551009): LOW QUALITY PROTEIN: heat shock 70 kDa protein 6 [K03283]
  105554185: heat shock 70 kDa protein 1 isoform X1 [K03283]
  HSPA1L (105554187): heat shock 70 kDa protein 1-like [K03283]
  105554680: LOW QUALITY PROTEIN: heat shock cognate 71 kDa protein-like [K03283]
  CXCR1 (105528028): C-X-C chemokine receptor type 1 [K04175]
  CCR5 (105540428): C-C chemokine receptor type 5 [K04180]
  CXCR4 (105532190): C-X-C chemokine receptor type 4 isoform X1 [K04189]
  EGFR (105529594): epidermal growth factor receptor [K04361; EC 2.7.10.1]
  PDGFRA (105529382): platelet-derived growth factor receptor alpha isoform X1 [K04363; EC 2.7.10.1]
  TGFBR2 (105543507): TGF-beta receptor type-2 [K04388; EC 2.7.11.30]
  CDC42 (105546828): cell division control protein 42 homolog isoform X1 [K04393]
  ARRB2 (105539985): beta-arrestin-2 [K04439]
  ARRB1 (105555216): beta-arrestin-1 [K04439]
  SMAD2 (105531149): mothers against decapentaplegic homolog 2 isoform X1 [K04500]
  RHOA (105540348): transforming protein RhoA [K04513]
  CLTA (105554221): clathrin light chain A isoform X1 [K04644]
  CLTB (105546737): clathrin light chain B isoform X1 [K04645]
  CLTC (105539069): clathrin heavy chain 1 isoform X1 [K04646]
  CLTCL1 (105543884): clathrin heavy chain 2 [K04646]
  TGFBR1 (105549297): TGF-beta receptor type-1 [K04674; EC 2.7.11.30]
  SMURF1 (105543758): E3 ubiquitin-protein ligase SMURF1 [K04678; EC 2.3.2.26]
  SMURF2 (105551754): E3 ubiquitin-protein ligase SMURF2 [K04678; EC 2.3.2.26]
  ZFYVE9 (105534859): MAD, mothers against decapentaplegic interacting protein [K04679]
  ZFYVE16 (105550601): MAD, mothers against decapentaplegic interacting protein [K04679]
  STAM (105537084): signal transducing adaptor molecule [K04705]
  STAM2 (105545089): signal transducing adaptor molecule [K04705]
  CBL (105528294): E3 ubiquitin-protein ligase CBL [K04707; EC 2.3.2.27]
  CXCR2 (105528027): C-X-C chemokine receptor type 2 [K05050]
  IL2RA (105535718): interleukin-2 receptor subunit alpha isoform X1 [K05068]
  IL2RB (105538904): interleukin-2 receptor subunit beta isoform X1 [K05069]
  IL2RG (105548157): cytokine receptor common subunit gamma isoform X1 [K05070]
  IGF1R (105531828): insulin-like growth factor 1 receptor [K05087; EC 2.7.10.1]
  FGFR2 (105554550): fibroblast growth factor receptor 2 isoform X1 [K05093; EC 2.7.10.1]
  FGFR3 (105532657): fibroblast growth factor receptor 3 isoform X1 [K05094; EC 2.7.10.1]
  FGFR4 (105546717): fibroblast growth factor receptor 4 [K05095; EC 2.7.10.1]
  ITCH (105533859): E3 ubiquitin-protein ligase Itchy homolog isoform X1 [K05632; EC 2.3.2.26]
  WWP1 (105530488): LOW QUALITY PROTEIN: NEDD4-like E3 ubiquitin-protein ligase WWP1 [K05633; EC 2.3.2.26]
  SRC (105535793): proto-oncogene tyrosine-protein kinase Src [K05704; EC 2.7.10.2]
  GIT1 (105547010): G protein-coupled receptor kinase interactor 1 [K05737]
  ARPC5L (105545664): actin related protein 2/3 complex, subunit 5 [K05754]
  ARPC5 (105550430): actin related protein 2/3 complex, subunit 5 [K05754]
  ARPC4 (105552810): actin related protein 2/3 complex, subunit 4 [K05755]
  105546331: actin related protein 2/3 complex, subunit 3 [K05756]
  ARPC3 (105552304): actin related protein 2/3 complex, subunit 3 [K05756]
  ARPC1B (105543756): actin related protein 2/3 complex, subunit 1A/1B [K05757]
  ARPC2 (105528030): actin related protein 2/3 complex, subunit 2 [K05758]
  PRKCI (105549707): protein kinase C iota type [K06069; EC 2.7.11.13]
  PARD6B (105548954): partitioning defective 6 homolog beta [K06093]
  PARD6A (105551470): partitioning defective 6 homolog alpha isoform X1 [K06093]
  CAV1 (105553699): caveolin-1 isoform X1 [K06278]
  TFRC (105538770): transferrin receptor protein 1 [K06503]
  IGF2R (105536571): cation-independent mannose-6-phosphate receptor [K06564]
  MDM2 (105537114): E3 ubiquitin-protein ligase Mdm2 isoform X1 [K06643; EC 2.3.2.27]
  105533269: class I histocompatibility antigen, Gogo-OKO alpha chain [K06751]
  105533649: LOW QUALITY PROTEIN: HLA class I histocompatibility antigen, A-30 alpha chain-like [K06751]
  105533654: LOW QUALITY PROTEIN: HLA class I histocompatibility antigen, A-30 alpha chain-like [K06751]
  105535298: mamu class I histocompatibility antigen, alpha chain F isoform X1 [K06751]
  105536048: HLA class I histocompatibility antigen, B-14 alpha chain isoform X1 [K06751]
  105540194: LOW QUALITY PROTEIN: HLA class I histocompatibility antigen, B-67 alpha chain-like [K06751]
  105541160: LOW QUALITY PROTEIN: HLA class I histocompatibility antigen, A-11 alpha chain-like [K06751]
  105550871: HLA class I histocompatibility antigen, B-14 alpha chain-like [K06751]
  105550892: LOW QUALITY PROTEIN: uncharacterized protein LOC105550892 [K06751]
  105553110: LOW QUALITY PROTEIN: patr class I histocompatibility antigen, alpha chain E [K06751]
  105554853: patr class I histocompatibility antigen, A-126 alpha chain-like isoform X1 [K06751]
  RAB35 (105527999): Ras-related protein Rab-35 [K07876]
  RAB4A (105553709): Ras-related protein Rab-4A [K07879]
  RAB5A (105530773): ras-related protein Rab-5A isoform X1 [K07887]
  RAB5B (105531948): ras-related protein Rab-5B isoform X1 [K07888]
  RAB5C (105552963): ras-related protein Rab-5C isoform X1 [K07889]
  RAB22A (105538327): Ras-related protein Rab-22 [K07891]
  RAB31 (105542391): Ras-related protein Rab-22 [K07891]
  RAB7A (105555339): ras-related protein Rab-7a isoform X1 [K07897; EC 3.6.5.2]
  RAB8A (105540105): ras-related protein Rab-8A isoform X1 [K07901]
  RAB10 (105534012): ras-related protein Rab-10 [K07903]
  RAB11A (105530697): ras-related protein Rab-11A isoform X1 [K07904]
  RAB11B (105529176): ras-related protein Rab-11B [K07905]
  ARF1 (105528814): ADP-ribosylation factor 1 isoform X1 [K07937]
  105544793: ADP-ribosylation factor 1-like isoform X1 [K07937]
  ARF3 (105544913): ADP-ribosylation factor 3 [K07938]
  ARF4 (105552671): ADP-ribosylation factor 4 isoform X1 [K07939]
  ARF5 (105550923): ADP-ribosylation factor 5 [K07940]
  ARF6 (105553629): ADP-ribosylation factor 6 [K07941]
  GRK4 (105532692): G protein-coupled receptor kinase 4 [K08291; EC 2.7.11.16]
  GRK6 (105546705): G protein-coupled receptor kinase 6 [K08291; EC 2.7.11.16]
  GRK5 (105554561): G protein-coupled receptor kinase 5 isoform X1 [K08291; EC 2.7.11.16]
  DNAJC6 (105543516): DnaJ homolog subfamily C member 6 [K09526]
  PML (105529856): protein PML isoform X1 [K10054; EC 2.3.2.-]
  CAPZA3 (105536171): F-actin-capping protein subunit alpha-3 [K10364]
  CAPZA2 (105548486): F-actin-capping protein subunit alpha-2 [K10364]
  CAPZA1 (105554327): F-actin-capping protein subunit alpha-1 [K10364]
  CAPZB (105548901): F-actin-capping protein subunit beta isoform X1 [K10365]
  KIF5C (105533106): kinesin heavy chain isoform 5C [K10396; EC 5.6.1.3]
  KIF5B (105537661): kinesin-1 heavy chain [K10396; EC 5.6.1.3]
  KIF5A (105545579): kinesin heavy chain isoform 5A isoform X1 [K10396; EC 5.6.1.3]
  NEDD4 (105544312): E3 ubiquitin-protein ligase NEDD4 [K10591; EC 2.3.2.26]
  SH3GL1 (105530034): endophilin-A [K11247]
  SH3GL2 (105548572): endophilin-A [K11247]
  SH3GL3 (105554290): endophilin-A [K11247]
  SH3GLB1 (105541183): endophilin-B1 [K11248]
  AP2A1 (105529017): AP-2 complex subunit alpha-1 [K11824]
  AP2A2 (105549355): AP-2 complex subunit alpha-2 [K11824]
  AP2B1 (105553363): AP-2 complex subunit beta-1 [K11825]
  AP2M1 (105541028): AP-2 complex subunit mu-1 [K11826]
  AP2S1 (105531696): AP-2 complex subunit sigma-1 [K11827]
  USP8 (105550752): ubiquitin carboxyl-terminal hydrolase 8 isoform X1 [K11839; EC 3.4.19.12]
  STAMBP (105540176): STAM-binding protein [K11866; EC 3.4.19.12]
  RNF41 (105531963): E3 ubiquitin-protein ligase NRDP1 isoform X1 [K11981; EC 2.3.2.27]
  HGS (105549619): hepatocyte growth factor-regulated tyrosine kinase substrate [K12182]
  TSG101 (105548740): tumor susceptibility gene 101 protein isoform X1 [K12183]
  VPS28 (105536329): vacuolar protein sorting-associated protein 28 homolog isoform X1 [K12184]
  VPS37B (105527980): vacuolar protein sorting-associated protein 37B [K12185]
  VPS37C (105532809): vacuolar protein sorting-associated protein 37C [K12185]
  VPS37D (105536854): vacuolar protein sorting-associated protein 37D [K12185]
  VPS37A (105539365): vacuolar protein sorting-associated protein 37A isoform X1 [K12185]
  105545674: ESCRT-I complex subunit MVB12 [K12186]
  MVB12A (105546843): ESCRT-I complex subunit MVB12 [K12186]
  SNF8 (105553293): vacuolar-sorting protein SNF8 [K12188]
  VPS25 (105552942): vacuolar protein-sorting-associated protein 25 [K12189]
  VPS36 (105545760): vacuolar protein-sorting-associated protein 36 [K12190]
  CHMP2A (105531191): charged multivesicular body protein 2a isoform X1 [K12191]
  CHMP2B (105537161): charged multivesicular body protein 2b isoform X1 [K12192]
  CHMP4B (105528423): charged multivesicular body protein 4b [K12194]
  CHMP6 (105548528): charged multivesicular body protein 6 [K12195]
  VPS4B (105535163): vacuolar protein-sorting-associated protein 4 [K12196]
  VPS4A (105537174): vacuolar protein-sorting-associated protein 4 [K12196]
  CHMP1A (105533609): charged multivesicular body protein 1a [K12197]
  CHMP1B (105542383): charged multivesicular body protein 1b [K12197]
  CHMP5 (105539648): charged multivesicular body protein 5 [K12198]
  VTA1 (105551775): vacuolar protein sorting-associated protein VTA1 [K12199]
  PDCD6IP (105528436): programmed cell death 6-interacting protein isoform X1 [K12200]
  EHD2 (105532034): EH domain-containing protein 2 [K12469]
  SH3KBP1 (105550778): SH3 domain-containing kinase-binding protein 1 [K12470]
  EPN1 (105551644): epsin [K12471]
  EPN2 (105552545): epsin [K12471]
  EPN3 (105553252): epsin [K12471]
  EPS15 (105534848): epidermal growth factor receptor substrate 15 [K12472]
  EPS15L1 (105540136): epidermal growth factor receptor substrate 15 [K12472]
  LDLR (105549976): low-density lipoprotein receptor isoform X1 [K12473]
  LDLRAP1 (105538119): low density lipoprotein receptor adapter protein 1 isoform X1 [K12474]
  DAB2 (105529140): disabled homolog 2 [K12475]
  EHD4 (105546151): EH domain-containing protein 4 [K12477]
  EEA1 (105548940): early endosome antigen 1 [K12478]
  VPS45 (105534774): vacuolar protein sorting-associated protein 45 [K12479]
  RABEP1 (105549977): Rab GTPase-binding effector protein 1 [K12480]
  RBSN (105542205): rabenosyn-5 [K12481]
  RUFY1 (105537288): RUN and FYVE domain-containing protein 1/2 [K12482]
  RUFY2 (105549502): RUN and FYVE domain-containing protein 1/2 [K12482]
  EHD1 (105549115): EH domain-containing protein 1 isoform X1 [K12483]
  RAB11FIP5 (105540218): Rab11 family-interacting protein 1/2/5 [K12484]
  RAB11FIP1 (105548892): Rab11 family-interacting protein 1/2/5 [K12484]
  RAB11FIP2 (105554572): Rab11 family-interacting protein 1/2/5 [K12484]
  105529690: Rab11 family-interacting protein 3/4 [K12485]
  RAB11FIP4 (105548877): Rab11 family-interacting protein 3/4 [K12485]
  SMAP1 (105531462): stromal membrane-associated protein [K12486]
  SMAP2 (105537943): stromal membrane-associated protein [K12486]
  GIT2 (105552243): G protein-coupled receptor kinase interactor 2 [K12487]
  ASAP2 (105528535): Arf-GAP with SH3 domain, ANK repeat and PH domain-containing protein [K12488]
  ASAP1 (105530898): Arf-GAP with SH3 domain, ANK repeat and PH domain-containing protein [K12488]
  ASAP3 (105538085): Arf-GAP with SH3 domain, ANK repeat and PH domain-containing protein [K12488]
  ACAP2 (105545913): arf-GAP with coiled-coil, ANK repeat and PH domain-containing protein 2 [K12489]
  ACAP1 (105549893): arf-GAP with coiled-coil, ANK repeat and PH domain-containing protein 1 [K12489]
  ACAP3 (105555191): arf-GAP with coiled-coil, ANK repeat and PH domain-containing protein 3 [K12489]
  ARAP3 (105534851): Arf-GAP with Rho-GAP domain, ANK repeat and PH domain-containing protein 3 [K12490]
  AGAP1 (105539828): arf-GAP with GTPase, ANK repeat and PH domain-containing protein 1 isoform X1 [K12491]
  105547387: arf-GAP with GTPase, ANK repeat and PH domain-containing protein 5-like [K12491]
  ARFGAP1 (105548387): ADP-ribosylation factor GTPase-activating protein 1 [K12492]
  ARFGAP3 (105542443): ADP-ribosylation factor GTPase-activating protein 2/3 [K12493]
  ARFGAP2 (105554811): ADP-ribosylation factor GTPase-activating protein 2/3 [K12493]
  PSD4 (105530442): PH and SEC7 domain-containing protein [K12494]
  PSD (105537786): PH and SEC7 domain-containing protein [K12494]
  PSD3 (105539377): PH and SEC7 domain-containing protein [K12494]
  PSD2 (105551815): PH and SEC7 domain-containing protein [K12494]
  IQSEC3 (105529870): IQ motif and SEC7 domain-containing protein [K12495]
  IQSEC2 (105532260): IQ motif and SEC7 domain-containing protein [K12495]
  IQSEC1 (105542182): IQ motif and SEC7 domain-containing protein [K12495]
  AMPH (105534091): amphiphysin [K12562]
  BIN1 (105539993): amphiphysin [K12562]
  CAV3 (105554255): caveolin-3 [K12959]
  NEDD4L (105533301): E3 ubiquitin-protein ligase NEDD4-like isoform X1 [K13305; EC 2.3.2.26]
  FOLR2 (105549234): folate receptor beta isoform X1 [K13649]
  FOLR3 (105549237): folate receptor gamma [K13649]
  FOLR1 (105549266): folate receptor alpha [K13649]
  PIP5KL1 (105545268): phosphatidylinositol-4-phosphate 5-kinase-like protein 1 [K13712; EC 2.7.1.68]
  CHMP7 (105531026): charged multivesicular body protein 7 [K15053]
  ACTR2 (105543538): actin-related protein 2 isoform X1 [K17260]
  AGAP2 (105545607): Arf-GAP with GTPase, ANK repeat and PH domain-containing protein 2 [K17848]
  SNX1 (105530347): sorting nexin-1/2 [K17917]
  SNX2 (105545029): sorting nexin-1/2 [K17917]
  SNX3 (105536575): sorting nexin-3/12 [K17918]
  SNX12 (105548152): sorting nexin-3/12 [K17918]
  SNX4 (105533170): sorting nexin-4 [K17919]
  SNX32 (105528456): sorting nexin-5/6/32 [K17920]
  SNX5 (105539287): sorting nexin-5/6/32 [K17920]
  SNX6 (105550171): sorting nexin-5/6/32 [K17920]
  ARAP1 (105549226): Arf-GAP with Rho-GAP domain, ANK repeat and PH domain-containing protein 1 [K18439]
  ARAP2 (105529822): Arf-GAP with Rho-GAP domain, ANK repeat and PH domain-containing protein 2 [K18440]
  CYTH4 (105538901): cytohesin [K18441]
  CYTH2 (105539190): cytohesin [K18441]
  CYTH1 (105546145): cytohesin [K18441]
  CYTH3 (105551432): cytohesin [K18441]
  ARFGEF1 (105536997): brefeldin A-inhibited guanine nucleotide-exchange protein [K18442]
  ARFGEF2 (105550486): brefeldin A-inhibited guanine nucleotide-exchange protein [K18442]
  GBF1 (105537782): Golgi-specific brefeldin A-resistance guanine nucleotide exchange factor 1 [K18443]
  105535623: WASH complex subunit 1 [K18461]
  105537024: WASH complex subunit 2 [K18462]
  WASHC3 (105534473): WASH complex subunit 3 [K18463]
  WASHC5 (105537644): WASH complex subunit 5 [K18464]
  WASHC4 (105536220): WASH complex subunit 4 [K18465]
  VPS26A (105547432): vacuolar protein sorting-associated protein 26A/B [K18466]
  VPS26B (105551808): vacuolar protein sorting-associated protein 26A/B [K18466]
  VPS29 (105552255): vacuolar protein sorting-associated protein 29 [K18467]
  105555491: vacuolar protein sorting-associated protein 35 [K18468]
  ACTR3 (105532215): actin-related protein 3 isoform X1 [K18584]
  ACTR3B (105542678): actin-related protein 3B [K18584]
  PRKCZ (105544659): protein kinase C zeta type isoform X1 [K18952; EC 2.7.11.13]
  SPART (105548802): spartin [K19366]
  SPG21 (105530498): maspardin [K19367]
  ZFYVE27 (105554213): protrudin [K19368]
  WIPF3 (105533749): WAS/WASL-interacting protein [K19475]
  WIPF1 (105548047): WAS/WASL-interacting protein [K19475]
  WIPF2 (105553042): WAS/WASL-interacting protein [K19475]
  IST1 (105537201): vacuolar protein sorting-associated protein IST1 [K19476]
  SH3GLB2 (105532864): endophilin-B2 [K21269]
  CBLB (105550372): E3 ubiquitin-protein ligase CBL-B isoform X1 [K22517; EC 2.3.2.27]
  CBLC (105535882): E3 ubiquitin-protein ligase CBL-C [K22518; EC 2.3.2.27]
  DNM2 (105550158): dynamin 2 [K23484; EC 3.6.5.5]
  SMAD3 (105530839): mothers against decapentaplegic homolog 3 isoform X1 [K23605]
  WASL (105550879): neural Wiskott-Aldrich syndrome protein [K23612]
  CHMP4C (105546525): charged multivesicular body protein 4c [K24782]
